Glycerolipid metabolism in Terribacillus halophilus T h1
Subsystem of EMBL GEMs Terribacillus halophilus T h1, a genome-scale metabolic model of Terribacillus halophilus T h1. It holds 3 reactions and 7 genes.
The model file names no subsystems; reactions are grouped by the subsystem or pathway that their identifiers have in BiGG, VMH, KEGG or MetaCyc, so a group may be only a fragment of its pathway.

1. Alcohol dehydrogenase  glycerol  NADP (ALCD19y), EC 1.1.1.72
   D-Glyceraldehyde + H+ + Nicotinamide adenine dinucleotide phosphate - reduced -> Glycerol + Nicotinamide adenine dinucleotide phosphate  (cytosol)
   Genes: WP_077306709.1 or WP_077308256.1

2. Dihydroxyacetone kinase (DHAK), EC 2.7.1.29
   ATP + Dihydroxyacetone -> ADP + Dihydroxyacetone phosphate + H+  (cytosol)
   Genes: WP_077307689.1 or WP_077310474.1

3. D-Glyceraldehyde dehydrogenase (GLYALDDr), EC 1.2.1.3
   D-Glyceraldehyde + H2O + Nicotinamide adenine dinucleotide -> (R)-Glycerate + 2 H+ + Nicotinamide adenine dinucleotide - reduced  (cytosol)
   Genes: WP_077304506.1 or WP_077306717.1 or WP_077310456.1

Genes: WP_077306709.1, WP_077308256.1, WP_077307689.1, WP_077310474.1, WP_077304506.1, WP_077306717.1, WP_077310456.1